A KEGG organism pathway
Organism: Rhodobiaceae bacterium SMS8 (Prokaryotes > Bacteria > Alphaproteobacteria > unclassified Rhodobiaceae)
The steps and any description are KEGG's general ones. This genome's genes are matched to them by orthology.
Only part of this genome's gene assignments is listed here.

## Reaction sequence 1
Step 1: L-Aspartate => Iminoaspartate. L-Aspartate + Oxygen <=> Iminoaspartate + Hydrogen peroxide (R00481, EC 1.4.3.16). Catalysed by L-aspartate oxidase: nadB (RHODOSMS8_00280).
Step 2: Iminoaspartate => Quinolinate. Quinolinate + 2 H2O + Orthophosphate <=> Iminoaspartate + Glycerone phosphate (R04292, EC 2.5.1.72). Catalysed by quinolinate synthase: nadA (RHODOSMS8_00281).
Step 3: Quinolinate => Nicotinate D-ribonucleotide. Nicotinate D-ribonucleotide + Diphosphate + CO2 <=> Quinolinate + 5-Phospho-alpha-D-ribose 1-diphosphate (R03348, EC 2.4.2.19). Catalysed by nicotinate-nucleotide pyrophosphorylase (carboxylating): nadC (RHODOSMS8_00279).
Step 4: Nicotinate D-ribonucleotide <=> Deamino-NAD+. ATP + Nicotinate D-ribonucleotide <=> Diphosphate + Deamino-NAD+ (R03005, EC 2.7.7.18). Catalysed by nicotinate-nucleotide adenylyltransferase: nadD (RHODOSMS8_02813).
Step 5: Deamino-NAD+ => NAD+. ATP + Deamino-NAD+ + Ammonia <=> AMP + Diphosphate + NAD+ (R00189, EC 6.3.1.5). Catalysed by NAD+ synthase: nadE (RHODOSMS8_00617).

## Further reactions
Succinate semialdehyde => Succinate. Succinate semialdehyde + NAD+ + H2O <=> Succinate + NADH + H+ (R00713, EC 1.2.1.16). Catalysed by succinate-semialdehyde dehydrogenase / glutarate-semialdehyde dehydrogenase: davD (RHODOSMS8_00606).
Succinate semialdehyde => Succinate. Succinate semialdehyde + NADP+ + H2O <=> Succinate + NADPH + H+ (R00714, EC 1.2.1.16, 1.2.1.79). Catalysed by succinate-semialdehyde dehydrogenase / glutarate-semialdehyde dehydrogenase: davD.
Nicotinate D-ribonucleotide => Nicotinate D-ribonucleoside. Nicotinate D-ribonucleotide + H2O <=> Nicotinate D-ribonucleoside + Orthophosphate (R03346, EC 3.1.3.5). Catalysed by 5'/3'-nucleotidase: surE (RHODOSMS8_01087).
Deamino-NAD+ => Nicotinate D-ribonucleotide. Deamino-NAD+ + H2O <=> AMP + Nicotinate D-ribonucleotide (R03004, EC 3.6.1.22, 3.6.1.9). Catalysed by NAD+ diphosphatase: nudC (RHODOSMS8_03570); nucleoside triphosphate diphosphatase: mazG (RHODOSMS8_00950).
NAD+ => Nicotinamide D-ribonucleotide. NAD+ + H2O <=> AMP + Nicotinamide D-ribonucleotide (R00103, EC 3.6.1.22, 3.6.1.9). Catalysed by NAD+ diphosphatase: nudC; nucleoside triphosphate diphosphatase: mazG.
Nicotinamide D-ribonucleotide <=> NAD+. ATP + Nicotinamide D-ribonucleotide <=> Diphosphate + NAD+ (R00137, EC 2.7.7.18). Catalysed by nicotinate-nucleotide adenylyltransferase: nadD.
NAD+ => NADP+. ATP + NAD+ <=> ADP + NADP+ (R00104, EC 2.7.1.23). Catalysed by NAD+ kinase: nadK (RHODOSMS8_01479).
NAD+ => Nicotinamide. NAD+ + Histone N6-acetyl-L-lysine + H2O <=> Nicotinamide + Histone-L-lysine + O-Acetyl-ADP-ribose + H+ (R10633, EC 2.3.1.286). Catalysed by NAD-dependent protein deacetylase/lipoamidase: cobB (RHODOSMS8_01181).
NAD+ => Nicotinamide. NAD+ + Protein N6-acetyl-L-lysine + H2O <=> Nicotinamide + Protein lysine + O-Acetyl-ADP-ribose + H+ (R10634, EC 2.3.1.286). Catalysed by NAD-dependent protein deacetylase/lipoamidase: cobB.
NAD+ <=> NADP+. NADPH + NAD+ + H+ <=> NADP+ + NADH + H+ (R13176, EC 7.1.1.1). Catalysed by proton-translocating NAD(P)+ transhydrogenase subunit alpha: pntA (RHODOSMS8_02265), pntAA (RHODOSMS8_02266); proton-translocating NAD(P)+ transhydrogenase subunit beta: pntB (RHODOSMS8_02264).
Nicotinamide D-ribonucleotide => Nicotinate D-ribonucleotide. Nicotinamide D-ribonucleotide + H2O <=> Nicotinate D-ribonucleotide + Ammonia (R02322, EC 3.5.1.42). Catalysed by nicotinamide-nucleotide amidase: pncC (RHODOSMS8_00936).
Nicotinamide D-ribonucleotide => Nicotinamide-beta-riboside. Nicotinamide D-ribonucleotide + H2O <=> Nicotinamide-beta-riboside + Orthophosphate (R02323, EC 3.1.3.5). Catalysed by 5'/3'-nucleotidase: surE.

The pathway described above: Nicotinate and nicotinamide metabolism - Rhodobiaceae bacterium SMS8
KEGG pathway rbs00760
Class: Metabolism > Metabolism of cofactors and vitamins

## Modules complete in this genome
NAD biosynthesis, aspartate => quinolinate => NAD (M00115)
